MapMan bin: Phytohormone action > strigolactone > biosynthesis > carotenoid isomerase (DWARF27)
Species: Carica papaya
Database: MapMan bin assignment (PLAZA 5.0)
Identifier: 11.9.1.1
Parent bin: Phytohormone action > strigolactone > biosynthesis

Genes assigned to this bin (1):
- Cpa.g.sc1247.1
